Organism: Tarenaya hassleriana
Source: MapMan bin assignment (PLAZA 5.0)

Genes assigned to this bin (9):
THA.LOC104806203, THA.LOC104802027, THA.LOC104807552, THA.LOC104819805, THA.LOC104827531, THA.LOC104800369, THA.LOC104826875, THA.LOC104813843, THA.LOC104798442

MapMan bin: RNA biosynthesis > transcriptional regulation > transcription factor (BZR)
Identifier: 15.5.37
Parent bin: RNA biosynthesis > transcriptional regulation
